Tetrahydrofolate biosynthesis in Prevotella micans F0438

Class: Cofactor biosynthesis. Proteins placed by automatic annotation (unreviewed entries).

Sub-pathway: 2-amino-4-hydroxy-6-hydroxymethyl-7,8-dihydropteridine diphosphate from 7,8-dihydroneopterin triphosphate
Step 3 of 4: dihydroneopterin aldolase (EC 4.1.2.25). Genes: HMPREF9140_00632 (H1Q144)
  7,8-dihydroneopterin = 6-hydroxymethyl-7,8-dihydropterin + glycolaldehyde [RHEA:10540]

Sub-pathway: 5,6,7,8-tetrahydrofolate from 7,8-dihydrofolate
Step 1 of 1: dihydrofolate reductase (EC 1.5.1.3). Genes: HMPREF9140_01113 (H1Q2H5)
  (6S)-5,6,7,8-tetrahydrofolate + NADP(+) = 7,8-dihydrofolate + NADPH + H(+) [RHEA:15009]

Not placed at a step:
Other members. Genes: HMPREF9140_00299 (H1Q061), HMPREF9140_01164 (H1Q2M6)
